Transport, Outer Membrane Porin in Acinetobacter defluvii WCHA30
Subsystem of EMBL GEMs Acinetobacter defluvii WCHA30, a genome-scale metabolic model of Acinetobacter defluvii WCHA30. It holds 174 reactions and 6 genes.
The model file names no subsystems; reactions are grouped by the subsystem or pathway that their identifiers have in BiGG, VMH, KEGG or MetaCyc, so a group may be only a fragment of its pathway.

reaction | equation | compartment | EC | gene rule | PMID
4HOXPACDtex: 4-hydroxyphenylacetaldehyde transport via diffusion (extracellular to periplasm) | 4-Hydroxyphenylacetaldehyde [extracellular space] <=> 4-Hydroxyphenylacetaldehyde [periplasm] | several | - | WP_065992401.1 | -
ABUTtex: 4-aminobutyrate transport via diffusion (extracellular to periplasm) | 4-Aminobutanoate [extracellular space] <=> 4-Aminobutanoate [periplasm] | several | - | WP_065992401.1 | -
ACACtex: Acetoacetate transport via diffusion (extracellular to periplasm) | Acetoacetate [extracellular space] <=> Acetoacetate [periplasm] | several | - | WP_065992401.1 | -
ACALDtex: Acetaldehyde transport via diffusion (extracellular to periplasm) | Acetaldehyde [extracellular space] <=> Acetaldehyde [periplasm] | several | - | WP_065992401.1 | -
ACGAL1Ptex: N-acetyl-D-galactosamine 1-phosphate transport via diffusion (extracellular to periplasm) | N-Acetyl-D-galactosamine 1-phosphate [extracellular space] <=> N-Acetyl-D-galactosamine 1-phosphate [periplasm] | several | - | WP_065992401.1 | -
ACGAM1Ptex: N-acetyl-D-glucosamine 1-phosphate transport via diffusion (extracellular to periplasm) | N-Acetyl-D-glucosamine 1-phosphate [extracellular space] <=> N-Acetyl-D-glucosamine 1-phosphate [periplasm] | several | - | WP_065992401.1 | -
ACSERtex: O-Acetyl-L-serine transport via diffusion (extracellular to periplasm) | O-Acetyl-L-serine [extracellular space] <=> O-Acetyl-L-serine [periplasm] | several | - | WP_065992401.1 | -
ACtex: Acetate transport via diffusion (extracellular to periplasm) | Acetate [extracellular space] <=> Acetate [periplasm] | several | - | WP_065992138.1 or WP_065992401.1 or WP_065994364.1 | -
ADEtex: Adenine transport via diffusion (extracellular to periplasm) | Adenine [extracellular space] <=> Adenine [periplasm] | several | - | WP_065992401.1 | -
AGMtex: Agmatine transport via diffusion (extracellular to periplasm) | Agmatine [extracellular space] <=> Agmatine [periplasm] | several | - | WP_065992401.1 | -
AKGtex: Alpha-ketoglutarate transport via diffusion (extracellular to periplasm) | 2-Oxoglutarate [extracellular space] <=> 2-Oxoglutarate [periplasm] | several | - | WP_065992401.1 | -
ALAALAtex: D-alanyl-D-alanine (DalaDala) transport via diffusion (extracellular to periplasm) | D-Alanyl-D-alanine [extracellular space] <=> D-Alanyl-D-alanine [periplasm] | several | - | WP_065992401.1 | -
ALAtex: L-alanine transport via diffusion (extracellular to periplasm) | L-Alanine [extracellular space] <=> L-Alanine [periplasm] | several | - | WP_065992401.1 | -
AMPtex: AMP transport via diffusion (extracellular to periplasm) | AMP [extracellular space] <=> AMP [periplasm] | several | - | WP_065992401.1 | -
ANHGMtex: GlcNAc-anhMurNAc transport via diffusion (extracellular to periplasm) | N-Acetyl-D-glucosamine(anhydrous)N-Acetylmuramic acid [extracellular space] <=> N-Acetyl-D-glucosamine(anhydrous)N-Acetylmuramic acid [periplasm] | several | - | WP_065992401.1 | -
ARBtex: L-arabinose transport via diffusion (extracellular to periplasm) | L-Arabinose [extracellular space] <=> L-Arabinose [periplasm] | several | - | WP_065992401.1 | -
ARGtex: L-arginine transport via diffusion (extracellular to periplasm) | L-Arginine [extracellular space] <=> L-Arginine [periplasm] | several | - | WP_065992401.1 or WP_065993352.1 | -
ASNtex: L-asparagine transport via diffusion (extracellular to periplasm) | L-Asparagine [extracellular space] <=> L-Asparagine [periplasm] | several | - | WP_065992401.1 | -
ASO3tex: Arsenite transport via diffusion (extracellular to periplasm) | Arsenite [extracellular space] <=> Arsenite [periplasm] | several | - | WP_065992401.1 | -
ASPtex: L-aspartate transport via diffusion (extracellular to periplasm) | L-Aspartate [extracellular space] <=> L-Aspartate [periplasm] | several | - | WP_065992401.1 | -
BALAtex: Beta-alanine transport via diffusion (extracellular to periplasm) | Beta-Alanine [extracellular space] <=> Beta-Alanine [periplasm] | several | - | WP_065992401.1 | -
BUTSO3tex: Butanesulfonate transport via diffusion (extracellular to periplasm) | Butanesulfonate [extracellular space] <=> Butanesulfonate [periplasm] | several | - | WP_065992138.1 or WP_065992401.1 or WP_065994364.1 | -
BUTtex: Butyrate transport via diffusion (extracellular to periplasm) | Butyrate (n-C4:0) [extracellular space] <=> Butyrate (n-C4:0) [periplasm] | several | - | WP_065992138.1 or WP_065992401.1 or WP_065994364.1 | -
CA2tex: Calcium (Ca+2) transport via diffusion (extracellular to periplasm) | Calcium [extracellular space] <=> Calcium [periplasm] | several | 3.6.3.8 | WP_065992138.1 or WP_065992401.1 or WP_065994364.1 | -
CD2tex: Cadmium (Cd+2) transport via diffusion (extracellular to periplasm) | Cadmium [extracellular space] <=> Cadmium [periplasm] | several | - | WP_065992138.1 or WP_065992401.1 or WP_065994364.1 | -
CHLtex: Choline transport via diffusion (extracellular to periplasm) | Choline [extracellular space] <=> Choline [periplasm] | several | - | WP_065992401.1 | -
CHTBStex: Chitobiose transport via diffusion (extracellular to periplasm) | N,N'-diacetylchitobiose [extracellular space] <=> N,N'-diacetylchitobiose [periplasm] | several | - | WP_065992401.1 | -
CLtex: Chloride (Cl-1) transport via diffusion (extracellular to periplasm) | Chloride [extracellular space] <=> Chloride [periplasm] | several | - | WP_065992138.1 or WP_065992401.1 or WP_065994364.1 | -
CMPtex: CMP transport via diffusion (extracellular to periplasm) | CMP [extracellular space] <=> CMP [periplasm] | several | - | WP_065992401.1 | -
CO2tex: CO2 transport via diffusion (extracellular to periplasm) | CO2 [extracellular space] <=> CO2 [periplasm] | several | - | WP_065992138.1 or WP_065992401.1 or WP_065994364.1 | -
COBALT2tex: Cobalt (Co+2) transport via diffusion (extracellular to periplasm) | Co2+ [extracellular space] <=> Co2+ [periplasm] | several | - | WP_065992138.1 or WP_065992401.1 or WP_065994364.1 | -
CSNtex: Cytosine transport via diffusion (extracellular to periplasm) | Cytosine [extracellular space] <=> Cytosine [periplasm] | several | - | WP_065992401.1 | -
CU2tex: Copper (Cu+2) transport via diffusion (extracellular to periplasm) | Cu2+ [extracellular space] <=> Cu2+ [periplasm] | several | - | WP_065992138.1 or WP_065992401.1 or WP_065994364.1 | -
CUtex: Copper (Cu+1) transport via diffusion (extracellular to periplasm) | Cu+ [extracellular space] <=> Cu+ [periplasm] | several | - | WP_065992138.1 or WP_065992401.1 or WP_065994364.1 | -
CYStex: L-cysteine transport via diffusion (extracellular to periplasm) | L-Cysteine [extracellular space] <=> L-Cysteine [periplasm] | several | - | WP_065992401.1 | -
CYTDtex: Cytidine transport via diffusion (extracellular to periplasm) | Cytidine [extracellular space] <=> Cytidine [periplasm] | several | - | WP_065992401.1 | -
DALAtex: D-Alanine transport via diffusion (extracellular to periplasm) | D-Alanine [extracellular space] <=> D-Alanine [periplasm] | several | - | WP_065992401.1 | -
DAMPtex: DAMP transport via diffusion (extracellular to periplasm) | DAMP [extracellular space] <=> DAMP [periplasm] | several | - | WP_065992401.1 | -
DARBtex: D-arabinose transport via diffusion (extracellular to periplasm) | D Arabinose [extracellular space] <=> D Arabinose [periplasm] | several | - | WP_065992401.1 | -
DCAtex: Decanoate transport via diffusion (extracellular to periplasm) | Decanoate (n-C10:0) [extracellular space] <=> Decanoate (n-C10:0) [periplasm] | several | - | WP_065992401.1 | -
DCMPtex: DCMP transport via diffusion (extracellular to periplasm) | DCMP [extracellular space] <=> DCMP [periplasm] | several | - | WP_065992401.1 | -
DGMPtex: DGMP transport via diffusion (extracellular to periplasm) | DGMP [extracellular space] <=> DGMP [periplasm] | several | - | WP_065992401.1 | -
DGSNtex: Deoxyguanosine transport via diffusion (extracellular to periplasm) | Deoxyguanosine [extracellular space] <=> Deoxyguanosine [periplasm] | several | - | WP_065992401.1 | -
DIMPtex: DIMP transport via diffusion (extracellular to periplasm) | DIMP [extracellular space] <=> DIMP [periplasm] | several | - | WP_065992401.1 | -
DINStex: Deoxyinosine transport via diffusion (extracellular to periplasm) | Deoxyinosine [extracellular space] <=> Deoxyinosine [periplasm] | several | - | WP_065992401.1 | -
D_LACtex: D-lactate transport via diffusion (extracellular to periplasm) | D-Lactate [extracellular space] <=> D-Lactate [periplasm] | several | - | WP_065992401.1 | -
DMSOtex: Dimethyl sulfoxide transport via diffusion (extracellular to periplasm) | Dimethyl sulfoxide [extracellular space] <=> Dimethyl sulfoxide [periplasm] | several | - | WP_065992401.1 | -
DMStex: Dimethyl sulfide transport via diffusion (extracellular to periplasm) | Dimethyl sulfide [extracellular space] <=> Dimethyl sulfide [periplasm] | several | - | WP_065992401.1 | -
DSERtex: D-serine transport via diffusion (extracellular to periplasm) | D-Serine [extracellular space] <=> D-Serine [periplasm] | several | - | WP_065992401.1 | -
DTMPtex: DTMP transport via diffusion (extracellular to periplasm) | DTMP [extracellular space] <=> DTMP [periplasm] | several | - | WP_065992401.1 | -
DUMPtex: DUMP transport via diffusion (extracellular to periplasm) | DUMP [extracellular space] <=> DUMP [periplasm] | several | - | WP_065992401.1 | -
ETHSO3tex: Ethanesulfonate transport via diffusion (extracellular to periplasm) | Ethanesulfonate [extracellular space] <=> Ethanesulfonate [periplasm] | several | - | WP_065992138.1 or WP_065992401.1 or WP_065994364.1 | -
ETOHtex: Ethanol transport via diffusion (extracellular to periplasm) | Ethanol [extracellular space] <=> Ethanol [periplasm] | several | - | WP_065992138.1 or WP_065992401.1 or WP_065994364.1 | -
FALDtex: Formaldehyde transport via diffusion (extracellular to periplasm) | Formaldehyde [extracellular space] <=> Formaldehyde [periplasm] | several | - | WP_065992401.1 | -
FE2tex: Iron (II) transport via diffusion (extracellular to periplasm) | Fe2+ [extracellular space] <=> Fe2+ [periplasm] | several | - | WP_065992138.1 or WP_065992401.1 or WP_065994364.1 | -
FE3tex: Iron (III) transport via diffusion (extracellular to periplasm) | Fe3+ [extracellular space] <=> Fe3+ [periplasm] | several | - | WP_065992138.1 or WP_065992401.1 or WP_065994364.1 | -
FOAMtex: Formamide transport via diffusion extracellular to periplasm | Formamide [extracellular space] <=> Formamide [periplasm] | several | - | WP_065992401.1 | -
FORtex: Formate transport via diffusion (extracellular to periplasm) | Formate [extracellular space] <=> Formate [periplasm] | several | - | WP_065992138.1 or WP_065992401.1 or WP_065994364.1 | -
FUMtex: Fumarate transport via diffusion (extracellular to periplasm) | Fumarate [extracellular space] <=> Fumarate [periplasm] | several | - | WP_065992401.1 | -
G1Ptex: D-glucose 1-phosphate transport via diffusion | D-Glucose 1-phosphate [extracellular space] <=> D-Glucose 1-phosphate [periplasm] | several | - | WP_065992401.1 | -
G3PCtex: Glycero-3-phosphocholine transport via diffusion (extracellular to periplasm) | Sn-Glycero-3-phosphocholine [extracellular space] <=> Sn-Glycero-3-phosphocholine [periplasm] | several | - | WP_065992401.1 | -
G3PEtex: Glycero-3-phosphoethanolamine transport via diffusion (extracellular to periplasm) | Sn-Glycero-3-phosphoethanolamine [extracellular space] <=> Sn-Glycero-3-phosphoethanolamine [periplasm] | several | - | WP_065992401.1 | -
G3PGtex: Glycerophoglycerol transport via diffusion (extracellular to periplasm) | Glycerophosphoglycerol [extracellular space] <=> Glycerophosphoglycerol [periplasm] | several | - | WP_065992401.1 | -
G3PItex: Glycero-3-phospho-1-inositol transport via diffusion (extracellular to periplasm) | Sn-Glycero-3-phospho-1-inositol [extracellular space] <=> Sn-Glycero-3-phospho-1-inositol [periplasm] | several | - | WP_065992401.1 | -
G3PStex: Glycerophosphserine transport via diffusion (extracellular to periplasm) | Glycerophosphoserine [extracellular space] <=> Glycerophosphoserine [periplasm] | several | - | WP_065992401.1 | -
GAL1Ptex: D-galactose 1-phosphate transport via diffusion (extracellular to periplasm) | Alpha-D-Galactose 1-phosphate [extracellular space] <=> Alpha-D-Galactose 1-phosphate [periplasm] | several | - | WP_065992401.1 | -
GALBDtex: Beta D-galactose transport via diffusion (extracellular to periplasm) | Beta D-Galactose [extracellular space] <=> Beta D-Galactose [periplasm] | several | - | WP_065992401.1 | -
GALtex: D-galactose transport via diffusion (extracellular to periplasm) | D-Galactose [extracellular space] <=> D-Galactose [periplasm] | several | - | WP_065992401.1 | -
GALURtex: D-galacturonate transport via diffusion (extracellular to periplasm) | D-Galacturonate [extracellular space] <=> D-Galacturonate [periplasm] | several | - | WP_065992138.1 or WP_065992401.1 or WP_065994364.1 | -
GLCNtex: D-gluconate transport via diffusion (extracellular to periplasm) | D-Gluconate [extracellular space] <=> D-Gluconate [periplasm] | several | - | WP_065992401.1 | -
GLCtex: Glucose transport via diffusion (extracellular to periplasm) | D-Glucose [extracellular space] <=> D-Glucose [periplasm] | several | - | WP_065992401.1 or WP_081406099.1 | -
GLCUR1Ptex: D-glucuronate 1-phosphate transport via diffusion (extracellular to periplasm) | D-Glucuronate 1-phosphate [extracellular space] <=> D-Glucuronate 1-phosphate [periplasm] | several | - | WP_065992401.1 | -
GLCURtex: D-glucuronat transport via diffusion (extracellular to periplasm) | D-Glucuronate [extracellular space] <=> D-Glucuronate [periplasm] | several | - | WP_065992138.1 or WP_065992401.1 or WP_065994364.1 | -
GLNtex: L-glutamine transport via diffusion (extracellular to periplasm) | L-Glutamine [extracellular space] <=> L-Glutamine [periplasm] | several | - | WP_065992401.1 | -
GLUtex: L-glutamate transport via diffusion (extracellular to periplasm) | L-Glutamate [extracellular space] <=> L-Glutamate [periplasm] | several | - | WP_065992401.1 | -
GLYBtex: Glycine betaine transport via diffusion (extracellular to periplasm) | Glycine betaine [extracellular space] <=> Glycine betaine [periplasm] | several | - | WP_065992401.1 | -
GLYC2Ptex: Glycerol-2-phosphate transport via diffusion (extracellular to periplasm) | Glycerol 2-phosphate [extracellular space] <=> Glycerol 2-phosphate [periplasm] | several | - | WP_065992401.1 | -
GLYC3Ptex: Glycerol-3-phosphate transport via diffusion (extracellular to periplasm) | Glycerol 3-phosphate [extracellular space] <=> Glycerol 3-phosphate [periplasm] | several | - | WP_065992401.1 | -
GLYCLTtex: Glycolate transport via diffusion (extracellular to periplasm) | Glycolate [extracellular space] <=> Glycolate [periplasm] | several | - | WP_065992401.1 | -
GLYCtex: Glycerol transport via diffusion (extracellular to periplasm) | Glycerol [extracellular space] <=> Glycerol [periplasm] | several | - | WP_065992138.1 or WP_065992401.1 or WP_065994364.1 or WP_081406099.1 | -
GLYtex: Glycine transport via diffusion (extracellular to periplasm) | Glycine [extracellular space] <=> Glycine [periplasm] | several | - | WP_065992401.1 | -
GMPtex: GMP transport via diffusion (extracellular to periplasm) | GMP [extracellular space] <=> GMP [periplasm] | several | - | WP_065992401.1 | -
GSNtex: Guanosine transport via diffusion (extracellular to periplasm) | Guanosine [extracellular space] <=> Guanosine [periplasm] | several | - | WP_065992401.1 | -
H2O2tex: Hydrogen peroxide transport via diffusion (external) | Hydrogen peroxide [extracellular space] <=> Hydrogen peroxide [periplasm] | several | - | WP_065992401.1 | -
H2Otex: H2O transport via diffusion (extracellular to periplasm) | H2O [extracellular space] <=> H2O [periplasm] | several | - | WP_065992138.1 or WP_065992401.1 or WP_065994364.1 or WP_065995370.1 (can also be spontaneous) | -
H2Stex: H2s transport via diffusion (extracellular to periplasm) | Hydrogen sulfide [extracellular space] <=> Hydrogen sulfide [periplasm] | several | - | WP_065992401.1 | -
H2tex: Hydrogen transport via diffusion (extracellular to periplasm) | H2 [extracellular space] <=> H2 [periplasm] | several | - | WP_065992138.1 or WP_065992401.1 or WP_065994364.1 | -
HCINNMtex: 3-hydroxycinnamic acid transport via diffusion (extracellular to periplasm) | 3-hydroxycinnamic acid [extracellular space] <=> 3-hydroxycinnamic acid [periplasm] | several | - | WP_065992401.1 | -
HIStex: L-histidine transport via diffusion (extracellular to periplasm) | L-Histidine [extracellular space] <=> L-Histidine [periplasm] | several | - | WP_065992401.1 | -
HOMtex: L-homoserine transport via diffusion (extracellular to periplasm) | L-Homoserine [extracellular space] <=> L-Homoserine [periplasm] | several | - | WP_065992401.1 | -
HPPPNtex: 3-(3-hydroxyphenyl)propionate transport via diffusion (extracellular to periplasm) | 3-(3-hydroxy-phenyl)propionate [extracellular space] <=> 3-(3-hydroxy-phenyl)propionate [periplasm] | several | - | WP_065992401.1 | -
Htex: Proton transport via diffusion (extracellular to periplasm) | H+ [extracellular space] <=> H+ [periplasm] | several | - | WP_065992138.1 or WP_065992401.1 or WP_065994364.1 | -
HXAtex: Hexanoate transport via diffusion (extracellular to periplasm) | Hexanoate (n-C6:0) [extracellular space] <=> Hexanoate (n-C6:0) [periplasm] | several | - | WP_065992401.1 | -
HYXNtex: Hypoxanthine transport via diffusion (extracellular to periplasm) | Hypoxanthine [extracellular space] <=> Hypoxanthine [periplasm] | several | - | WP_065992138.1 or WP_065992401.1 or WP_065994364.1 | -
ILEtex: L-isoleucine transport via diffusion (extracellular to periplasm) | L-Isoleucine [extracellular space] <=> L-Isoleucine [periplasm] | several | - | WP_065992138.1 or WP_065992401.1 or WP_065994364.1 | -
IMPtex: IMP transport via diffusion (extracellular to periplasm) | IMP [extracellular space] <=> IMP [periplasm] | several | - | WP_065992401.1 | -
INDOLEtex: Indole transport via diffusion (extracellular to periplasm) | Indole [extracellular space] <=> Indole [periplasm] | several | - | WP_065992401.1 | -
INSTtex: Inositol transport via diffusion (extracellular to periplasm) | Myo-Inositol [extracellular space] <=> Myo-Inositol [periplasm] | several | - | WP_065992401.1 | -
ISETACtex: Isethionate transport via diffusion (extracellular to periplasm) | Isethionic acid [extracellular space] <=> Isethionic acid [periplasm] | several | - | WP_065992138.1 or WP_065992401.1 or WP_065994364.1 | -
Ktex: Potassium transport via diffusion (extracellular to periplasm) | Potassium [extracellular space] <=> Potassium [periplasm] | several | - | WP_065992138.1 or WP_065992401.1 or WP_065994364.1 | -
LCTStex: Lactose transport via diffusion (extracellular to periplasm) | Lactose [extracellular space] <=> Lactose [periplasm] | several | - | WP_065992401.1 | -
LEUtex: L-leucine transport via diffusion (extracellular to periplasm) | L-Leucine [extracellular space] <=> L-Leucine [periplasm] | several | - | WP_065992138.1 or WP_065992401.1 or WP_065994364.1 | -
L_LACtex: L-lactate transport via diffusion (extracellular to periplasm) | L-Lactate [extracellular space] <=> L-Lactate [periplasm] | several | - | WP_065992401.1 | -
LYStex: L-lysine transport via diffusion (extracellular to periplasm) | L-Lysine [extracellular space] <=> L-Lysine [periplasm] | several | - | WP_065992138.1 or WP_065992401.1 or WP_065993352.1 or WP_065994364.1 | -
MALDtex: D-Malate transport via diffusion (extracellular to periplasm) | D-Malate [extracellular space] <=> D-Malate [periplasm] | several | - | WP_065992401.1 | -
MALtex: Malate transport via diffusion (extracellular to periplasm) | L-Malate [extracellular space] <=> L-Malate [periplasm] | several | - | WP_065992401.1 | -
MELIBtex: Melibiose transport via diffusion (extracellular to periplasm) | Melibiose [extracellular space] <=> Melibiose [periplasm] | several | - | WP_065992401.1 | -
MEOHtex: Methanol transport via diffusion (extracellular to periplasm) | Methanol [extracellular space] <=> Methanol [periplasm] | several | - | WP_065992138.1 or WP_065992401.1 or WP_065994364.1 | -
METtex: L-methionine transport via diffusion (extracellular to periplasm) | L-Methionine [extracellular space] <=> L-Methionine [periplasm] | several | - | WP_065992401.1 | -
MG2tex: Magnesium (Mg+2) transport via diffusion (extracellular to periplasm) | Magnesium [extracellular space] <=> Magnesium [periplasm] | several | - | WP_065992138.1 or WP_065992401.1 or WP_065994364.1 | -
MMETtex: S-methyl-L-methionine transport via diffusion (extracellular to periplasm) | S-Methyl-L-methionine [extracellular space] <=> S-Methyl-L-methionine [periplasm] | several | - | WP_065992401.1 | -
MNtex: Manganese (Mn+2) transport via diffusion (extracellular to periplasm) | Mn2+ [extracellular space] <=> Mn2+ [periplasm] | several | - | WP_065992138.1 or WP_065992401.1 or WP_065994364.1 | -
MOBDtex: Molybdate transport via diffusion (extracellular to periplasm) | Molybdate [extracellular space] <=> Molybdate [periplasm] | several | - | WP_065992138.1 or WP_065992401.1 or WP_065994364.1 | -
MSO3tex: Methanesulfonate transport via diffusion (extracellular to periplasm) | Methanesulfonate [extracellular space] <=> Methanesulfonate [periplasm] | several | - | WP_065992138.1 or WP_065992401.1 or WP_065994364.1 | -
N2Otex: Nitrious oxide transport via diffusion (extracellular to periplasm) | Nitrous oxide [extracellular space] <=> Nitrous oxide [periplasm] | several | - | WP_065992401.1 | -
NACtex: Nicotinic acid transport via diffusion (extracellular to periplasm) | Nicotinate [extracellular space] <=> Nicotinate [periplasm] | several | - | WP_065992401.1 | -
NAtex: Sodium transport via diffusion (extracellular to periplasm) | Sodium [extracellular space] <=> Sodium [periplasm] | several | - | WP_065992138.1 or WP_065992401.1 or WP_065994364.1 | -
NH4tex: Ammonia transport via diffusion (extracellular to periplasm) | Ammonium [extracellular space] <=> Ammonium [periplasm] | several | - | WP_065992138.1 or WP_065992401.1 or WP_065994364.1 (can also be spontaneous) | -
NI2tex: Nickel transport via diffusion (extracellular to periplasm) | Nickel [extracellular space] <=> Nickel [periplasm] | several | - | WP_065992138.1 or WP_065992401.1 or WP_065994364.1 | -
NMNtex: NMN transport via diffusion (extracellular to periplasm) | NMN [extracellular space] <=> NMN [periplasm] | several | - | WP_065992401.1 | -
NO2tex: Nitrite transport via diffusion (extracellular to periplasm) | Nitrite [extracellular space] <=> Nitrite [periplasm] | several | - | WP_065992138.1 or WP_065992401.1 or WP_065994364.1 | -
NO3tex: Nitrate transport via diffusion (extracellular to periplasm) | Nitrate [extracellular space] <=> Nitrate [periplasm] | several | - | WP_065992138.1 or WP_065992401.1 or WP_065994364.1 | -
NOtex: Nitric oxide transport via diffusion (extracellular to periplasm) | Nitric oxide [extracellular space] <=> Nitric oxide [periplasm] | several | - | WP_065992401.1 | -
O2tex: Oxygen transport via diffusion (extracellular to periplasm) | O2 [extracellular space] <=> O2 [periplasm] | several | - | WP_065992401.1 | -
OAAtex: Oxaloacetate transport via diffusion extracellular to periplasm | Oxaloacetate [extracellular space] <=> Oxaloacetate [periplasm] | several | 5.3.2.2 | WP_065992401.1 | -
OCTAtex: Octanoate transport via diffusion (extracellular to periplasm) | Octanoate (n-C8:0) [extracellular space] <=> Octanoate (n-C8:0) [periplasm] | several | - | WP_065992401.1 | -
ORNtex: Ornithine transport via diffusion (extracellular to periplasm) | Ornithine [extracellular space] <=> Ornithine [periplasm] | several | - | WP_065992401.1 | -
OROTtex: Orotate transport via diffusion (extracellular to periplasm) | Orotate [extracellular space] <=> Orotate [periplasm] | several | - | WP_065992401.1 | -
PACALDtex: Phenethylacetaldehyde transport via diffusion (extracellular to periplasm) | Phenylacetaldehyde [extracellular space] <=> Phenylacetaldehyde [periplasm] | several | - | WP_065992401.1 | -
PHEtex: L-phenylalanine transport via diffusion (extracellular to periplasm) | L-Phenylalanine [extracellular space] <=> L-Phenylalanine [periplasm] | several | - | WP_065992401.1 | -
PItex: Phosphate transport via diffusion (extracellular to periplasm) | Phosphate [extracellular space] <=> Phosphate [periplasm] | several | - | WP_065992138.1 or WP_065992401.1 or WP_065994364.1 | -
PPAtex: Propionate transport via diffusion | Propionate (n-C3:0) [extracellular space] <=> Propionate (n-C3:0) [periplasm] | several | - | WP_065992138.1 or WP_065992401.1 or WP_065994364.1 | -
PPPNtex: 3-phenylpropionate transport via diffusion (extracellular to periplasm) | Phenylpropanoate [extracellular space] <=> Phenylpropanoate [periplasm] | several | - | WP_065992401.1 | -
PROGLYtex: L-Prolinylglycine transport via diffusion (extracellular to periplasm) | L-Prolinylglycine [extracellular space] <=> L-Prolinylglycine [periplasm] | several | - | WP_065992401.1 | -
PROtex: L-proline transport via diffusion (extracellular to periplasm) | L-Proline [extracellular space] <=> L-Proline [periplasm] | several | - | WP_065992401.1 | -
PTRCtex: Putrescine transport via diffusion (extracellular to periplasm) | Putrescine [extracellular space] <=> Putrescine [periplasm] | several | - | WP_065992401.1 | -
PYDAMtex: Pyridoxamine transport via diffusion (extracellular) | Pyridoxamine [extracellular space] <=> Pyridoxamine [periplasm] | several | - | WP_065992401.1 | -
PYDXNtex: Pyridoxine transport via diffusion (extracellular) | Pyridoxine [extracellular space] <=> Pyridoxine [periplasm] | several | - | WP_065992401.1 | -
PYRtex: Pyruvate transport via diffusion (extracellular to periplasm) | Pyruvate [extracellular space] <=> Pyruvate [periplasm] | several | - | WP_065992138.1 or WP_065992401.1 or WP_065994364.1 | -
QUIN2tex: Quinate transport via diffusion (extracellular to periplasm) | Quinate [extracellular space] <=> Quinate [periplasm] | several | - | WP_065992401.1 | -
SBTtex: D-sorbitol transport via diffusion (extracellular to periplasm) | D-Sorbitol [extracellular space] <=> D-Sorbitol [periplasm] | several | - | WP_065992401.1 | -
SERtex: L-serine transport via diffusion (extracellular to periplasm) | L-Serine [extracellular space] <=> L-Serine [periplasm] | several | - | WP_065992401.1 | -
SO3tex: Sulfite transport via diffusion (extracellular to periplasm) | Sulfite [extracellular space] <=> Sulfite [periplasm] | several | - | WP_065992138.1 or WP_065992401.1 or WP_065994364.1 | -
SO4tex: Sulfate transport via diffusion (extracellular to periplasm) | Sulfate [extracellular space] <=> Sulfate [periplasm] | several | - | WP_065992138.1 or WP_065992401.1 or WP_065994364.1 | -
SPMDtex: Spermidine transport via diffusion (extracellular to periplasm) | Spermidine [extracellular space] <=> Spermidine [periplasm] | several | - | WP_065992401.1 | -
SUCCtex: Succinate transport via diffusion (extracellular to periplasm) | Succinate [extracellular space] <=> Succinate [periplasm] | several | - | WP_065992401.1 | -
SUCRtex: Sucrose transport transport via diffusion (extracellular to periplasm) | Sucrose [extracellular space] <=> Sucrose [periplasm] | several | - | WP_065992401.1 | -
SULFACtex: Sulfoaceate transport via diffusion (extracellular to periplasm) | Sulfoacetate [extracellular space] <=> Sulfoacetate [periplasm] | several | - | WP_065992138.1 or WP_065992401.1 or WP_065994364.1 | -
TARTRDtex: D-tartrate transport via diffusion (extracellular to periplasm) | D-tartrate [extracellular space] <=> D-tartrate [periplasm] | several | - | WP_065992401.1 | -
TAURtex: Taurine transport via diffusion (extracellular to periplasm) | Taurine [extracellular space] <=> Taurine [periplasm] | several | - | WP_065992138.1 or WP_065992401.1 or WP_065994364.1 | -
TETtex: Tetrathionate transport via diffusion extracellular to periplasm | Tetrathionate [extracellular space] <=> Tetrathionate [periplasm] | several | - | WP_065992401.1 | -
THMDtex: Thymidine transport via diffusion (extracellular to periplasm) | Thymidine [extracellular space] <=> Thymidine [periplasm] | several | - | WP_065992401.1 | -
THMtex: Thiamine transport via diffusion (extracellular to periplasm) | Thiamin [extracellular space] <=> Thiamin [periplasm] | several | - | WP_065992401.1 | -
THRtex: L-threonine transport via diffusion (extracellular to periplasm) | L-Threonine [extracellular space] <=> L-Threonine [periplasm] | several | - | WP_065992401.1 | -
TMAOtex: Trimethylamine N-oxide transport via diffusion (extracellular to periplasm) | Trimethylamine N-oxide [extracellular space] <=> Trimethylamine N-oxide [periplasm] | several | - | WP_065992401.1 | -
TMAtex: Trimethylamine transport via diffusion (extracellular to periplasm) | Trimethylamine [extracellular space] <=> Trimethylamine [periplasm] | several | - | WP_065992401.1 | -
TREtex: Trehalose transport via diffusion (extracellular to periplasm) | Trehalose [extracellular space] <=> Trehalose [periplasm] | several | - | WP_065992401.1 | -
TRPtex: L-tryptophan transport via diffusion (extracellular to periplasm) | L-Tryptophan [extracellular space] <=> L-Tryptophan [periplasm] | several | - | WP_065992401.1 | -
TSULtex: Thiosulfate transport via diffusion (extracellular to periplasm) | Thiosulfate [extracellular space] <=> Thiosulfate [periplasm] | several | - | WP_065992138.1 or WP_065992401.1 or WP_065994364.1 | -
TYMtex: Tyramine transport via diffusion (extracellular to periplasm) | Tyramine [extracellular space] <=> Tyramine [periplasm] | several | - | WP_065992401.1 | -
TYRtex: L-tyrosine transport via diffusion (extracellular to periplasm) | L-Tyrosine [extracellular space] <=> L-Tyrosine [periplasm] | several | - | WP_065992401.1 | -
UACGAMtex: UDP-N-acetyl-D-glucosamine transport via diffusion (extracellular to periplasm) | UDP-N-acetyl-D-glucosamine [extracellular space] <=> UDP-N-acetyl-D-glucosamine [periplasm] | several | - | WP_065992401.1 | -
UDPACGALtex: UDP-N-acetyl-D-galactosamine transport via diffusion (extracellular to periplasm) | UDP-N-acetyl-D-galactosamine [extracellular space] <=> UDP-N-acetyl-D-galactosamine [periplasm] | several | - | WP_065992401.1 | -
UDPGALtex: UDPgalactose transport via diffusion (extracellular to periplasm) | UDPgalactose [extracellular space] <=> UDPgalactose [periplasm] | several | - | WP_065992401.1 | -
UDPGLCURtex: UDP-D-glucuronate transport via diffusion (extracellular to periplasm) | UDP-D-glucuronate [extracellular space] <=> UDP-D-glucuronate [periplasm] | several | - | WP_065992401.1 | -
UDPGtex: UDPglucose transport via diffusion (extracellular to periplasm) | UDPglucose [extracellular space] <=> UDPglucose [periplasm] | several | - | WP_065992401.1 | -
UMPtex: UMP transport via diffusion (extracellular to periplasm) | UMP [extracellular space] <=> UMP [periplasm] | several | - | WP_065992401.1 | -
URAtex: Uracil transport via diffusion (extracellular to periplasm) | Uracil [extracellular space] <=> Uracil [periplasm] | several | - | WP_065992401.1 | -
UREAtex: Urea transport via diffusion (extracellular to periplasm) | Urea [extracellular space] <=> Urea [periplasm] | several | - | WP_065992401.1 | -
VALtex: L-valine transport via diffusion (extracellular to periplasm) | L-Valine [extracellular space] <=> L-Valine [periplasm] | several | - | WP_065992138.1 or WP_065992401.1 or WP_065994364.1 | -
XANtex: Xanthine transport via diffusion (extracellular to periplasm) | Xanthine [extracellular space] <=> Xanthine [periplasm] | several | - | WP_065992401.1 | -
XMPtex: XMP transport via diffusion (extracellular to periplasm) | Xanthosine 5'-phosphate [extracellular space] <=> Xanthosine 5'-phosphate [periplasm] | several | - | WP_065992401.1 | -
XTSNtex: Xanthosine transport via diffusion (extracellular to periplasm) | Xanthosine [extracellular space] <=> Xanthosine [periplasm] | several | - | WP_065992401.1 | -
Zn2tex: Zinc (Zn+2) transport via diffusion (extracellular to periplasm) | Zinc [extracellular space] <=> Zinc [periplasm] | several | - | WP_065992138.1 or WP_065992401.1 or WP_065994364.1 | -

Genes: WP_065992401.1, WP_065992138.1, WP_065994364.1, WP_065993352.1, WP_081406099.1, WP_065995370.1